Organism: Skermanella aerolata. Proteins placed by automatic annotation (unreviewed entries).

Member: lipid IVA 3-deoxy-D-manno-octulosonic acid transferase (EC 2.4.99.12). Genes: SAE02_36280 (A0A512DTD9)
  lipid IVA (E. coli) + CMP-3-deoxy-beta-D-manno-octulosonate = alpha-Kdo-(2->6)-lipid IVA (E. coli) + CMP + H(+) [RHEA:28066]

Pathway: LPS core biosynthesis (bacterial outer membrane biogenesis) in Skermanella aerolata.
